A KEGG organism pathway
Organism: Methanocella arvoryzae (Prokaryotes > Archaea > Methanobacteriota > Methanocella)
Derived from the reference map by orthology, which does not show that the pathway is active here.

[Reaction sequence 1]
1. D-Glucose 1-phosphate => dTDP-glucose. dTTP + D-Glucose 1-phosphate <=> Diphosphate + dTDP-glucose (R02328, EC 2.7.7.24). Catalysed by glucose-1-phosphate thymidylyltransferase: rfbA-1 (RCIX198), rfbA-2 (LRC555), rfbA-3 (RCIX1434); UDP-N-acetylglucosamine diphosphorylase / glucose-1-phosphate thymidylyltransferase / UDP-N-acetylgalactosamine diphosphorylase / glucosamine-1-phosphate N-acetyltransferase / galactosamine-1-phosphate N-acetyltransferase: rfbA-4 (RCIX1438).
2. dTDP-glucose => dTDP-4-oxo-6-deoxy-D-glucose. dTDP-glucose <=> dTDP-4-oxo-6-deoxy-D-glucose + H2O (R06513, EC 4.2.1.46). Catalysed by dTDP-glucose 4,6-dehydratase: rfbB-1 (RCIX200), rfbB-2 (LRC553).
3. dTDP-4-oxo-6-deoxy-D-glucose <=> dTDP-4-dehydro-beta-L-rhamnose (R06514, EC 5.1.3.13). Catalysed by dTDP-4-dehydrorhamnose 3,5-epimerase: rfbC (RCIX202).
4. dTDP-4-dehydro-beta-L-rhamnose => dTDP-L-rhamnose. dTDP-L-rhamnose + NADP+ <=> dTDP-4-dehydro-beta-L-rhamnose + NADPH + H+ (R02777, EC 1.1.1.133). Catalysed by dTDP-4-dehydrorhamnose reductase: rfbD-1 (RCIX199), rfbD-2 (LRC21).

[Further reactions]
* D-Glucose 1-phosphate <=> D-Glucose 6-phosphate (R08639, EC 5.4.2.2). Catalysed by phosphomannomutase / phosphoglucomutase: pgm-2 (RCIX2409).
* 1D-myo-Inositol 3-phosphate => myo-Inositol. 1D-myo-Inositol 3-phosphate + H2O <=> myo-Inositol + Orthophosphate (R01187, EC 3.1.3.25). Catalysed by myo-inositol-1(or 4)-monophosphatase: suhB (RRC40).

[Compounds on the reference map, across all species]
D-Glucose; D-Glucose 6-phosphate; D-Glucose 1-phosphate; myo-Inositol; Streptomycin; dTDP-4-dehydro-beta-L-rhamnose; 2,4,6/3,5-Pentahydroxycyclohexanone; dTDP-glucose; Streptidine 6-phosphate; Streptomycin 6-phosphate; 1-Amino-1-deoxy-scyllo-inositol; Dihydrostreptomycin 6-phosphate; 1-Amino-1-deoxy-scyllo-inositol 4-phosphate; 1-Guanidino-1-deoxy-scyllo-inositol 4-phosphate; 1D-1-Guanidino-3-amino-1,3-dideoxy-scyllo-inositol; dTDP-L-rhamnose; dTDP-L-dihydrostreptose; 1D-myo-Inositol 3-phosphate; 1-Guanidino-1-deoxy-scyllo-inositol; 1D-1-Guanidino-1-deoxy-3-dehydro-scyllo-inositol; O-(1->4)-alpha-L-Dihydrostreptosyl-streptidine 6-phosphate; NDP-N-methyl-L-glucosamine; N1-Amidinostreptamine 6-phosphate; dTDP-4-oxo-6-deoxy-D-glucose

The pathway described above: Streptomycin biosynthesis - Methanocella arvoryzae
KEGG pathway rci00521
Class: Metabolism > Biosynthesis of other secondary metabolites

Streptomycin is an aminocyclitol-aminoglycoside antibiotic produced by Streptomyces griseus. Streptomycin consists of aminocyclitol (streptidine), 6-deoxyhexose (streptose), and N-methyl-L-glucosamine moieties, which are formed by independent biosynthetic pathways. All of the moieties are derived from D-glucose. The streptidine moiety is synthesized via myo-inositol, which is then oxidized at C-1 and transaminated to give scyllo-inosamine. After phosphorylation, the compound is transamidinated by arginine. The same procedure is repeated at the C-3 position. The streptose moiety is made from D-glucose via a dTDP-glucose pathway. The exact biosynthetic route for the N-methyl-L-glucosamine moiety is unknown, though the biosynthetic gene cluster have been proposed.

[Modules complete in this genome]
* dTDP-L-Rha biosynthesis, Glc-1P => dTDP-L-Rha (M00793)

[Related pathways]
* Polyketide sugar unit biosynthesis
